Molybdopterin biosynthesis in Limnobaculum parvum HYN0051

Genome GCF_003096015.2 (Gammaproteobacteria); 12 of 12 orthologous groups present.

- ModA, ABC-type molybdate transport system, periplasmic component (COG0725): HYN51_RS08945 (WP_108899719.1, 257 aa)
- ModB, ABC-type molybdate transport system, permease component (COG4149): HYN51_RS08940 (WP_108899718.1, 229 aa)
- ModC, ABC-type molybdate transport system, ATPase component (COG4148): HYN51_RS08935 (WP_108899717.1, 355 aa)
- MoaA, GTP 3',8-cyclase MoaA (COG2896; EC 4.1.99.22): HYN51_RS08900 (WP_108899711.1, 327 aa)
  GTP + AH2 + S-adenosyl-L-methionine = (8S)-3',8-cyclo-7,8-dihydroguanosine 5'-triphosphate + 5'-deoxyadenosine + L-methionine + A + H(+)
- MoaC, Molybdenum cofactor biosynthesis enzyme MoaC (COG0315; EC 4.6.1.17): HYN51_RS08890 (WP_108899709.1, 169 aa)
  (8S)-3',8-cyclo-7,8-dihydroguanosine 5'-triphosphate = cyclic pyranopterin phosphate + diphosphate
- MoaE, Molybdopterin synthase catalytic subunit MoaE (COG0314; EC 2.8.1.12): HYN51_RS08880 (WP_230514057.1, 150 aa)
  2 [molybdopterin-synthase sulfur-carrier protein]-C-terminal-Gly-aminoethanethioate + cyclic pyranopterin phosphate + H2O = molybdopterin + 2 [molybdopterin-synthase sulfur-carrier protein]-C-terminal Gly-Gly + 2 H(+)
- MoaD, Molybdopterin synthase sulfur carrier subunit MoaD (COG1977; EC 2.8.1.12): HYN51_RS08885 (WP_108899708.1, 81 aa)
  2 [molybdopterin-synthase sulfur-carrier protein]-C-terminal-Gly-aminoethanethioate + cyclic pyranopterin phosphate + H2O = molybdopterin + 2 [molybdopterin-synthase sulfur-carrier protein]-C-terminal Gly-Gly + 2 H(+)
- MobA, Molybdopterin-guanine dinucleotide biosynthesis protein A (COG0746; EC 2.7.7.77): HYN51_RS15390 (WP_108900827.1, 191 aa)
  Mo-molybdopterin + GTP + H(+) = Mo-molybdopterin guanine dinucleotide + diphosphate
- MobB, Molybdopterin-guanine dinucleotide biosynthesis adapter protein (COG1763): HYN51_RS15395 (WP_108900828.1, 177 aa)
- ThiF, Molybdopterin biosynthesis adenylyltransferase (COG0476; EC 2.7.7.80): HYN51_RS01160 (WP_108901174.1, 254 aa), HYN51_RS08730 (WP_108899679.1, 252 aa)
  [molybdopterin-synthase sulfur-carrier protein]-C-terminal Gly-Gly + ATP + H(+) = [molybdopterin-synthase sulfur-carrier protein]-C-terminal Gly-Gly-AMP + diphosphate
- MoeA, Molybdopterin Mo-transferase (COG0303; EC 2.10.1.1): HYN51_RS08725 (WP_108899678.1, 413 aa)
  adenylyl-molybdopterin + molybdate = Mo-molybdopterin + AMP + H(+)
- MoaB, Molybdopterin adenylyltransferase MoaB/MogA (COG0521; EC 2.7.7.75): HYN51_RS08895 (WP_108899710.1, 173 aa), HYN51_RS11845 (WP_108900218.1, 195 aa)
  molybdopterin + ATP + H(+) = adenylyl-molybdopterin + diphosphate
